Heparin biosynthesis in Gadus morhua

Class: Glycan metabolism. Proteins placed by automatic annotation (unreviewed entries).

Member: heparosan-N-sulfate-glucuronate 5-epimerase (EC 5.1.3.17). Genes: GLCE (A0A8C5F8R2)
  [heparosan-N-sulfate](n) = [heparan-N-sulfate](n) [RHEA:20197]
Member: [heparan sulfate]-glucosamine N-sulfotransferase (EC 2.8.2.8). Genes: NDST1 (A0A8C4ZDE4)
  alpha-D-glucosaminyl-[heparan sulfate](n) + 3'-phosphoadenylyl sulfate = N-sulfo-alpha-D-glucosaminyl-[heparan sulfate](n) + adenosine 3',5'-bisphosphate + 2 H(+) [RHEA:21980]
Other members. Genes: ENSGMOG00000014106.2 (A0A8C4ZJJ8), ndst2a (A0A8C4ZJR9)
